Pathway: Integrated stress response (ISR) signaling pathway - Pochonia chlamydosporia
KEGG pathway pchm04156
Organism: Pochonia chlamydosporia (Eukaryotes > Fungi > Ascomycetes > Sordariomycetes)
Genes are placed on KEGG's reference pathway by orthology. The organism may not use every step.
Only part of this genome's gene assignments is listed here.
Class: Cellular Processes > Cell growth and death

## Genes
* VFPPC_05073: eukaryotic translation initiation factor 2 alpha subunit [K03237]
* VFPPC_07334: domain found in IF2B\/IF5 [K03238]
* VFPPC_02106: eukaryotic translation initiation factor subunit eIF2B-gamma [K03241]
* VFPPC_09114: heat shock protein SSC1, mitochondrial precursor [K04043]
* VFPPC_00747: heat shock protein 60, mitochondrial precursor [K04077; EC 5.6.1.7]
* VFPPC_07934: heat shock protein 82 [K04079]
* VFPPC_08431: serine/threonine-protein phosphatase PP-Z [K06269; EC 3.1.3.16]
* VFPPC_13319: serine/threonine-protein phosphatase PP1 [K06269; EC 3.1.3.16]
* VFPPC_01262: phosphatidylinositol 3-kinase tor2 [K07203; EC 2.7.11.1]
* VFPPC_04749: WD-repeat protein mip1 [K07204]
* VFPPC_12755: ChaC-like protein [K07232; EC 4.3.2.7]
* VFPPC_03118: WD-repeat protein pop3 [K08266]
* VFPPC_12995: ubiquitin domain of GABA-receptor-associated protein [K08341]
* VFPPC_05126: ATP-dependent protease La [K08675; EC 3.4.21.53]
* VFPPC_01551: heat shock protein [K09490; EC 5.6.1.10]
* VFPPC_06075: protein kinase (Gcn2) [K16196; EC 2.7.11.1]
* VFPPC_13717: CHCH domain-containing protein [K22758]
* VFPPC_13315: methyltransferase [K23010; EC 3.4.24.-]
